One subsystem of EMBL GEMs Loktanella pyoseonensis DSM 21424, a genome-scale metabolic model of Loktanella pyoseonensis DSM 21424: 6 reactions and 5 genes.
The model file names no subsystems; reactions are grouped by the subsystem or pathway that their identifiers have in BiGG, VMH, KEGG or MetaCyc, so a group may be only a fragment of its pathway.

- 3-(4-Hydroxyphenyl)pyruvate + O2 → CO2 + Homogentisate in the cytosol. 4 Hydroxyphenylpyruvateoxygen oxidoreductase (EC 1.13.11.27), encoded by WP_090110727.1.
- O2 + Homogentisate → H+ + 4 Maleylacetoacetate in the cytosol. Homogentisateoxygen 1 2 oxidoreductase  decyclizing (EC 1.13.11.5), encoded by WP_090115234.1.
- 4 Maleylacetoacetate → 4 Fumarylacetoacetate in the cytosol. Maleylacetoacetate isomerase (EC 5.2.1.2), encoded by WP_090112083.1.
- H2O + 4 Fumarylacetoacetate → Acetoacetate + Fumarate + H+ in the cytosol. Fumarylacetoacetase (EC 3.7.1.2), encoded by WP_090115233.1.
- H2O + NAD+ + 2-Hydroxy-5-carboxymethylmuconate-Semialdehyde → 2 H+ + NADH + 5-Carboxymethyl-2-hydroxymuconate in the cytosol. 4 carboxy 2 hydroxymuconate 6 semialdehyde dehydrogenase (EC 1.2.1.60), no gene assigned.
- 2-Hydroxyhepta-2-4-dienedioate ⇌ 2-Oxohept-3-ene-1,7-dioate in the cytosol. 2-hydroxyhepta-2,4-diene-1,7-dioate isomerase, encoded by WP_090114157.1.

Subsystem: Tyrosine metabolism